# Protein translocation > endoplasmic reticulum > co-translational insertion system > SRP (signal recognition particle) complex

Organism: Tarenaya hassleriana
Source: MapMan bin assignment (PLAZA 5.0)

Protein translocation > endoplasmic reticulum > co-translational insertion system > SRP (signal recognition particle) complex > component SRP19 (1):
- THA.LOC104800562

Protein translocation > endoplasmic reticulum > co-translational insertion system > SRP (signal recognition particle) complex > component SRP72 (1):
THA.LOC104825526

Protein translocation > endoplasmic reticulum > co-translational insertion system > SRP (signal recognition particle) complex > component SRP9 (2):
- THA.LOC104818165
- THA.LOC104821383

Protein translocation > endoplasmic reticulum > co-translational insertion system > SRP (signal recognition particle) complex > component SRP14 (2):
THA.LOC104802323 THA.LOC104819704

Protein translocation > endoplasmic reticulum > co-translational insertion system > SRP (signal recognition particle) complex > component SRP54 (2):
THA.LOC104800439, THA.LOC104827137

Protein translocation > endoplasmic reticulum > co-translational insertion system > SRP (signal recognition particle) complex > component SRP68 (2):
THA.LOC104819422, THA.LOC104823903

Identifier: 23.3.1.1
Parent bin: Protein translocation > endoplasmic reticulum > co-translational insertion system
Child terms with annotated genes: Protein translocation > endoplasmic reticulum > co-translational insertion system > SRP (signal recognition particle) complex > component SRP19 (1); Protein translocation > endoplasmic reticulum > co-translational insertion system > SRP (signal recognition particle) complex > component SRP72 (1); Protein translocation > endoplasmic reticulum > co-translational insertion system > SRP (signal recognition particle) complex > component SRP9 (2); Protein translocation > endoplasmic reticulum > co-translational insertion system > SRP (signal recognition particle) complex > component SRP14 (2); Protein translocation > endoplasmic reticulum > co-translational insertion system > SRP (signal recognition particle) complex > component SRP54 (2); Protein translocation > endoplasmic reticulum > co-translational insertion system > SRP (signal recognition particle) complex > component SRP68 (2)
